Organism: Tripterygium wilfordii
Source: MapMan bin assignment (PLAZA 5.0)

Genes assigned to this bin (1):
- TWI59G0454

MapMan bin: Protein modification > phosphorylation > protein aspartate phosphatase superfamily > FCP phosphatase families > subcluster J phosphatase
Identifier: 18.4.26.1.8
Parent bin: Protein modification > phosphorylation > protein aspartate phosphatase superfamily > FCP phosphatase families
